A KEGG organism pathway
Organism: Oxynema aestuarii (Prokaryotes > Bacteria > Cyanobacteriota > Oxynema)
Genes are placed on KEGG's reference pathway by orthology. The organism may not use every step.

Reaction sequence 1:
1. alpha-D-Glucose => alpha-D-Glucose 6-phosphate. ATP + alpha-D-Glucose <=> ADP + alpha-D-Glucose 6-phosphate (R01786, EC 2.7.1.2). Catalysed by glucokinase: HCG48_19745; glucokinase: HCG48_04040. Alternatively: Polyphosphate + alpha-D-Glucose <=> Polyphosphate + alpha-D-Glucose 6-phosphate (R02189, EC 2.7.1.63). Catalysed by polyphosphate glucokinase: HCG48_21775.
2. alpha-D-Glucose 6-phosphate <=> D-Fructose 6-phosphate (R13199, EC 5.3.1.9). Catalysed by glucose-6-phosphate isomerase: HCG48_22215.
3. D-Fructose 6-phosphate => D-Fructose 1,6-bisphosphate. ATP + D-Fructose 6-phosphate <=> ADP + D-Fructose 1,6-bisphosphate (R00756, EC 2.7.1.11). Catalysed by 6-phosphofructokinase 1: HCG48_15665; ATP-dependent phosphofructokinase / diphosphate-dependent phosphofructokinase: HCG48_15675.
4. D-Fructose 1,6-bisphosphate <=> Glycerone phosphate + D-Glyceraldehyde 3-phosphate (R01068, EC 4.1.2.13). Catalysed by fructose-bisphosphate aldolase, class II: fba (HCG48_16940).
5. Glycerone phosphate <=> D-Glyceraldehyde 3-phosphate. D-Glyceraldehyde 3-phosphate <=> Glycerone phosphate (R01015, EC 5.3.1.1). Catalysed by triosephosphate isomerase (TIM): HCG48_14055.
6. D-Glyceraldehyde 3-phosphate <=> 3-Phospho-D-glyceroyl phosphate. D-Glyceraldehyde 3-phosphate + Orthophosphate + NAD+ <=> 3-Phospho-D-glyceroyl phosphate + NADH + H+ (R01061, EC 1.2.1.12, 1.2.1.59). Catalysed by glyceraldehyde 3-phosphate dehydrogenase (phosphorylating): gap (HCG48_12705); glyceraldehyde-3-phosphate dehydrogenase (NAD(P)+) (phosphorylating): HCG48_22255. Alternatively: D-Glyceraldehyde 3-phosphate + Orthophosphate + NADP+ <=> 3-Phospho-D-glyceroyl phosphate + NADPH + H+ (R01063, EC 1.2.1.59). Catalysed by glyceraldehyde-3-phosphate dehydrogenase (NAD(P)+) (phosphorylating): HCG48_22255.
7. 3-Phospho-D-glyceroyl phosphate <=> 3-Phospho-D-glycerate. ATP + 3-Phospho-D-glycerate <=> ADP + 3-Phospho-D-glyceroyl phosphate (R01512, EC 2.7.2.3). Catalysed by phosphoglycerate kinase: HCG48_01685.
8. 3-Phospho-D-glycerate <=> 2-Phospho-D-glycerate. 2-Phospho-D-glycerate <=> 3-Phospho-D-glycerate (R01518, EC 5.4.2.11, 5.4.2.12). Catalysed by 2,3-bisphosphoglycerate-dependent phosphoglycerate mutase: HCG48_09260; 2,3-bisphosphoglycerate-independent phosphoglycerate mutase: HCG48_23655.
9. 2-Phospho-D-glycerate <=> Phosphoenolpyruvate. 2-Phospho-D-glycerate <=> Phosphoenolpyruvate + H2O (R00658, EC 4.2.1.11). Catalysed by enolase 1/2/3: eno (HCG48_22095).
10. Phosphoenolpyruvate => Pyruvate. ATP + Pyruvate <=> ADP + Phosphoenolpyruvate (R00200, EC 2.7.1.40). Catalysed by pyruvate kinase: pyk (HCG48_01505), pyk (HCG48_05640).

Reaction sequence 2:
1. Oxaloacetate => Phosphoenolpyruvate. ATP + Oxaloacetate <=> ADP + Phosphoenolpyruvate + CO2 (R00341, EC 4.1.1.49). Catalysed by phosphoenolpyruvate carboxykinase (ATP): pckA (HCG48_12710).
2. Phosphoenolpyruvate <=> 2-Phospho-D-glycerate. Reaction R00658 (eno), as in step 9 of reaction sequence 1.
3. 2-Phospho-D-glycerate <=> 3-Phospho-D-glycerate. Reaction R01518 (HCG48_09260, HCG48_23655), as in step 8 of reaction sequence 1.
4. 3-Phospho-D-glycerate <=> 3-Phospho-D-glyceroyl phosphate. Reaction R01512 (HCG48_01685), as in step 7 of reaction sequence 1.
5. 3-Phospho-D-glyceroyl phosphate <=> D-Glyceraldehyde 3-phosphate. Reaction R01061 (gap, HCG48_22255), as in step 6 of reaction sequence 1. Alternatively: Reaction R01063 (HCG48_22255), as in step 6 of reaction sequence 1.
6. D-Glyceraldehyde 3-phosphate <=> Glycerone phosphate. Reaction R01015 (HCG48_14055), as in step 5 of reaction sequence 1.
7. Glycerone phosphate + D-Glyceraldehyde 3-phosphate <=> D-Fructose 1,6-bisphosphate. Reaction R01068 (fba), as in step 4 of reaction sequence 1.
8. D-Fructose 1,6-bisphosphate => D-Fructose 6-phosphate. D-Fructose 1,6-bisphosphate + H2O <=> D-Fructose 6-phosphate + Orthophosphate (R00762, EC 3.1.3.11). Catalysed by fructose-1,6-bisphosphatase I: fbp (HCG48_18885); fructose-1,6-bisphosphatase II / sedoheptulose-1,7-bisphosphatase: glpX (HCG48_17925).

Reaction sequence 3:
1. Pyruvate + Thiamin diphosphate => 2-(alpha-Hydroxyethyl)thiamine diphosphate. Pyruvate + Thiamin diphosphate <=> 2-(alpha-Hydroxyethyl)thiamine diphosphate + CO2 (R00014, EC 1.2.4.1). Catalysed by pyruvate dehydrogenase E1 component subunit alpha: pdhA (HCG48_19120); pyruvate dehydrogenase E1 component subunit beta: HCG48_14205.
2. 2-(alpha-Hydroxyethyl)thiamine diphosphate + Enzyme N6-(lipoyl)lysine <=> [Dihydrolipoyllysine-residue acetyltransferase] S-acetyldihydrolipoyllysine + Thiamin diphosphate (R03270, EC 1.2.4.1). Catalysed by pyruvate dehydrogenase E1 component subunit alpha: pdhA; pyruvate dehydrogenase E1 component subunit beta: HCG48_14205.
3. [Dihydrolipoyllysine-residue acetyltransferase] S-acetyldihydrolipoyllysine <=> Acetyl-CoA + Enzyme N6-(dihydrolipoyl)lysine. Acetyl-CoA + Enzyme N6-(dihydrolipoyl)lysine <=> CoA + [Dihydrolipoyllysine-residue acetyltransferase] S-acetyldihydrolipoyllysine (R02569, EC 2.3.1.12). Catalysed by pyruvate dehydrogenase E2 component (dihydrolipoyllysine-residue acetyltransferase): HCG48_21770.
* Alternative to steps 1-3: Pyruvate => Acetyl-CoA. Pyruvate + CoA + NAD+ <=> Acetyl-CoA + CO2 + NADH + H+ (R00209, EC 1.2.1.104). Catalysed by pyruvate dehydrogenase E1 component subunit alpha: pdhA; pyruvate dehydrogenase E1 component subunit beta: HCG48_14205; dihydrolipoyl dehydrogenase: lpdA (HCG48_15045); pyruvate dehydrogenase E2 component (dihydrolipoyllysine-residue acetyltransferase): HCG48_21770. Alternatively: 2 Reduced ferredoxin + Acetyl-CoA + CO2 + 2 H+ <=> 2 Oxidized ferredoxin + Pyruvate + CoA (R01196, EC 1.2.7.1). Catalysed by pyruvate-ferredoxin/flavodoxin oxidoreductase: nifJ (HCG48_06490). Alternatively: Pyruvate + CoA + Oxidized flavodoxin <=> Acetyl-CoA + CO2 + Reduced flavodoxin (R10866, EC 1.2.8.1). Catalysed by pyruvate-ferredoxin/flavodoxin oxidoreductase: nifJ.
4. Enzyme N6-(dihydrolipoyl)lysine <=> Enzyme N6-(lipoyl)lysine. Enzyme N6-(dihydrolipoyl)lysine + NAD+ <=> Enzyme N6-(lipoyl)lysine + NADH + H+ (R07618, EC 1.8.1.4). Catalysed by dihydrolipoyl dehydrogenase: lpdA.

Further reactions:
* beta-D-Glucose => beta-D-Glucose 6-phosphate. ATP + beta-D-Glucose <=> ADP + beta-D-Glucose 6-phosphate (R01600, EC 2.7.1.2). Catalysed by glucokinase: HCG48_19745; glucokinase: HCG48_04040.
* beta-D-Glucose => beta-D-Glucose 6-phosphate. Polyphosphate + beta-D-Glucose <=> Polyphosphate + beta-D-Glucose 6-phosphate (R02187, EC 2.7.1.63). Catalysed by polyphosphate glucokinase: HCG48_21775.
* alpha-D-Glucose 6-phosphate <=> beta-D-Glucose 6-phosphate (R02739, EC 5.3.1.9). Catalysed by glucose-6-phosphate isomerase: HCG48_22215.
* alpha-D-Glucose 6-phosphate <=> beta-D-Fructose 6-phosphate (R02740, EC 5.3.1.9). Catalysed by glucose-6-phosphate isomerase: HCG48_22215.
* D-Fructose 6-phosphate <=> D-Fructose 1,6-bisphosphate. Diphosphate + D-Fructose 6-phosphate <=> Orthophosphate + D-Fructose 1,6-bisphosphate (R00764, EC 2.7.1.90). Catalysed by ATP-dependent phosphofructokinase / diphosphate-dependent phosphofructokinase: HCG48_15675.
* Pyruvate <=> Phosphoenolpyruvate. ATP + Pyruvate + H2O <=> AMP + Phosphoenolpyruvate + Orthophosphate (R00199, EC 2.7.9.2). Catalysed by pyruvate, water dikinase: HCG48_06310, HCG48_10575, ppsA (HCG48_21470).
* Acetate => Acetyl-CoA. ATP + Acetate + CoA <=> AMP + Diphosphate + Acetyl-CoA (R00235, EC 6.2.1.1). Catalysed by acetyl-CoA synthetase: acs (HCG48_19150), acs (HCG48_24575).
* Acetaldehyde <=> Acetate. Acetaldehyde + NAD+ + H2O <=> Acetate + NADH + H+ (R00710, EC 1.2.1.3). Catalysed by aldehyde dehydrogenase (NAD+): HCG48_01405.
* (S)-Lactate <=> Pyruvate. (S)-Lactate + NAD+ <=> Pyruvate + NADH + H+ (R00703, EC 1.1.1.27). Catalysed by L-lactate dehydrogenase: HCG48_24035.
* Ethanol <=> Acetaldehyde. Ethanol + NADP+ <=> Acetaldehyde + NADPH + H+ (R00746, EC 1.1.1.2). Catalysed by alcohol/geraniol dehydrogenase (NADP+): HCG48_18485.
* Ethanol <=> Acetaldehyde. Ethanol + NAD+ <=> Acetaldehyde + NADH + H+ (R00754, EC 1.1.1.1). Catalysed by S-(hydroxymethyl)glutathione dehydrogenase / alcohol dehydrogenase: HCG48_14450; acetaldehyde dehydrogenase / alcohol dehydrogenase: adhE (HCG48_12035).

Name of this pathway: Glycolysis / Gluconeogenesis - Oxynema aestuarii
KEGG pathway oxy00010
Class: Metabolism > Carbohydrate metabolism

Modules complete in this genome:
* Glycolysis, core module involving three-carbon compounds (M00002)
* Gluconeogenesis, oxaloacetate => fructose-6P (M00003)
* Glycolysis (Embden-Meyerhof pathway), glucose => pyruvate (M00001)
* Pyruvate oxidation, pyruvate => acetyl-CoA (M00307)
